Cell wall organisation > pectin > modification and degradation > polygalacturonase activities > polygalacturonase (QRT2)
Sorghum bicolor, MapMan bin assignment (PLAZA 5.0)

Identifier: 21.3.5.1.1
Parent bin: Cell wall organisation > pectin > modification and degradation > polygalacturonase activities

Genes assigned to this bin (3):
- LOC8057105 (polygalacturonase ADPG2)
- LOC8081203 (polygalacturonase)
- LOC8057102 (polygalacturonase ADPG2)
